6-hydroxymethyl-dihydropterin diphosphate biosynthesis I

Organism: Volvox carteri
Source: VcarteriCyc enzyme list, placed on PMN pathways by enzyme name (computationally predicted pathway/genome database)

Reactions in order:
1. GTP + H2O => H+ + formate + 7,8-dihydroneopterin 3'-triphosphate (EC 3.5.4.16; GTP-CYCLOHYDRO-I-RXN)
   enzyme: GTP cyclohydrolase I, encoded by Vocar.0003s0516
2. 7,8-dihydroneopterin 3'-triphosphate + H2O => H+ + 7,8-dihydroneopterin 3'-phosphate + diphosphate (EC 3.6.1.67; H2NEOPTERINP3PYROPHOSPHOHYDRO-RXN)
   enzyme: dihydroneopterin triphosphate diphosphatase, encoded by Vocar.0015s0239
3. 7,8-dihydroneopterin 3'-phosphate + H2O => D-erythro-7,8-dihydroneopterin + phosphate (EC 3.6.1; DIHYDRONEOPTERIN-MONO-P-DEPHOS-RXN)
   no enzyme is linked to this step in the database
4. D-erythro-7,8-dihydroneopterin => glycolaldehyde + 6-(hydroxymethyl)-7,8-dihydropterin (EC 4.1.2.25; H2NEOPTERINALDOL-RXN)
   enzyme: dihydroneopterin aldolase, encoded by Vocar.0012s0090
5. 6-(hydroxymethyl)-7,8-dihydropterin + ATP => H+ + (7,8-dihydropterin-6-yl)methyl diphosphate + AMP (EC 2.7.6.3; H2PTERIDINEPYROPHOSPHOKIN-RXN)
   enzyme: 2-amino-4-hydroxy-6-hydroxymethyldihydropteridine diphosphokinase, encoded by Vocar.0005s0227

Genes (4): Vocar.0003s0516, Vocar.0015s0239, Vocar.0012s0090, Vocar.0005s0227

Identifier: PWY-6147
Pathway class: 6-Hydroxymethyl-Dihydropterin Diphosphate Biosynthesis
Evidence in the reference record: experimental

Summary (from the reference record of this pathway):
6-hydroxymethyl-dihydropterin diphosphate is the pterin precursor for the biosynthesis of several important cofactors, including tetrahydrofolate, methanopterin and sarcinapterin. This pterin is synthesized from GTP in a pathway that starts with GTP cyclohydrolase I, which converts GTP into 7,8-dihydroneopterin triphosphate. The triphosphate motif is removed by process that is still not completely understood, and the resulting 7,8-dihydro-D-neopterin is converted to 6-hydroxymethyl-7,8-dihydropterin by dihydroneopterin aldolase (FolB). In plants the pterin moiety is formed from GTP in the cytosol.
